Pathway: Base excision repair - Salinibacter ruber DSM 13855
KEGG pathway sru03410
Organism: Salinibacter ruber DSM 13855 (Prokaryotes > Bacteria > Rhodothermota > Salinibacter)
Derived from the reference map by orthology, which does not show that the pathway is active here.
Class: Genetic Information Processing > Replication and repair

[Genes]
nth (SRU_2356): endonuclease III [K10773; EC 3.2.2.-, 4.2.99.18]
mutY (SRU_2119): A/G-specific adenine glycosylase [K03575; EC 3.2.2.31]
SRU_1545: DNA-3-methyladenine glycosylase [K03652; EC 3.2.2.21]
mutM (SRU_0462): formamidopyrimidine-DNA glycosylase [K10563; EC 3.2.2.23, 4.2.99.18]
SRU_0027: uracil-DNA glycosylase, family 4 [K21929; EC 3.2.2.27]
polA (SRU_1635): DNA polymerase I [K02335; EC 2.7.7.7]
recJ (SRU_2233): single-stranded-DNA-specific exonuclease RecJ [K07462; EC 3.1.-.-]
ligA (SRU_0888): DNA ligase, NAD-dependent [K01972; EC 6.5.1.2]
